Organism: Corchorus olitorius

Inferred computationally, by protein orthology, from the curated rice pathway; names of forms and residue numbers follow that pathway's proteins.

Steps:

Step 1: Transcription of OsETR2
Outputs: Homologues of OsETR2
Compartment: nucleoplasm
Activated by: Homologues of OsERF1
Where:
  Homologues of OsETR2 = any of A0A1R3JL15, A0A1R3JMY3
  Homologues of OsERF1 = any of A0A1R3K0X6, A0A1R3KAF1

Participating genes (4): A0A1R3JL15, A0A1R3JMY3, A0A1R3K0X6, A0A1R3KAF1

These steps make up the pathway: Ethylene mediated signaling
Plant Reactome R-COL-5225756; GO: ethylene-activated signaling pathway (GO:0009873)

Part of: Ethylene biosynthesis and signaling